MapMan bin: Protein modification > lipidation > glycophosphatidylinositol (GPI) anchor addition > GPI transamidase complex > component PIG-S
Species: Calamus simplicifolius
Database: MapMan bin assignment (PLAZA 5.0)
Identifier: 18.3.4.2.2
Parent bin: Protein modification > lipidation > glycophosphatidylinositol (GPI) anchor addition > GPI transamidase complex

Genes assigned to this bin (1):
- CALSI_Maker00005226
